Tetrahydrobiopterin biosynthesis in Synchytrium endobioticum

Class: Cofactor biosynthesis. Proteins placed by automatic annotation (unreviewed entries).

Other members. Genes: SeMB42_g01740 (A0A507DKM1)
